Organism: Chitinophaga agri. Proteins placed by automatic annotation (unreviewed entries).

Member: D-alanine--D-alanine ligase (EC 6.3.2.4). Genes: ddl (GWR21_09930, A0A6B9ZCM3)
  2 D-alanine + ATP = D-alanyl-D-alanine + ADP + phosphate + H(+) [RHEA:11224]
Member: UDP-N-acetylmuramate dehydrogenase (EC 1.3.1.98). Genes: murB (GWR21_12320, A0A6B9ZDB2)
  UDP-N-acetyl-alpha-D-muramate + NADP(+) = UDP-N-acetyl-3-O-(1-carboxyvinyl)-alpha-D-glucosamine + NADPH + H(+) [RHEA:12248]
Member: glutamate racemase (EC 5.1.1.3). Genes: murI (GWR21_12120, A0A6B9ZD15)
  L-glutamate = D-glutamate [RHEA:12813]
Member: UDP-N-acetylmuramoyl-L-alanine--D-glutamate ligase (EC 6.3.2.9). Genes: murD (GWR21_14200, A0A6B9ZJC0)
  UDP-N-acetyl-alpha-D-muramoyl-L-alanine + D-glutamate + ATP = UDP-N-acetyl-alpha-D-muramoyl-L-alanyl-D-glutamate + ADP + phosphate + H(+) [RHEA:16429]
Member: UDP-N-acetylglucosamine 1-carboxyvinyltransferase (EC 2.5.1.7). Genes: murA (GWR21_20640, A0A6B9ZMR9)
  phosphoenolpyruvate + UDP-N-acetyl-alpha-D-glucosamine = UDP-N-acetyl-3-O-(1-carboxyvinyl)-alpha-D-glucosamine + phosphate [RHEA:18681]
Member: UDP-N-acetylmuramate--L-alanine ligase (EC 6.3.2.8). Genes: murC (GWR21_14215, A0A6B9ZF75)
  UDP-N-acetyl-alpha-D-muramate + L-alanine + ATP = UDP-N-acetyl-alpha-D-muramoyl-L-alanine + ADP + phosphate + H(+) [RHEA:23372]
Member: UDP-N-acetylmuramoyl-L-alanyl-D-glutamate--2,6-diaminopimelate ligase (EC 6.3.2.13). Genes: murE (GWR21_14190, A0A6B9ZGT5)
  UDP-N-acetyl-alpha-D-muramoyl-L-alanyl-D-glutamate + meso-2,6-diaminopimelate + ATP = UDP-N-acetyl-alpha-D-muramoyl-L-alanyl-gamma-D-glutamyl-meso-2,6-diaminopimelate + ADP + phosphate + H(+) [RHEA:23676]
Member: peptidoglycan glycosyltransferase (EC 2.4.99.28). Genes: mtgA (GWR21_19205, A0A6B9ZIN7)
  [GlcNAc-(1->4)-Mur2Ac(oyl-L-Ala-gamma-D-Glu-L-Lys-D-Ala-D-Ala)](n)-di-trans,octa-cis-undecaprenyl diphosphate + beta-D-GlcNAc-(1->4)-Mur2Ac(oyl-L-Ala-gamma-D-Glu-L-Lys-D-Ala-D-Ala)-di-trans,octa-cis-undecaprenyl diphosphate = [GlcNAc-(1->4)-Mur2Ac(oyl-L-Ala-gamma-D-Glu-L-Lys-D-Ala-D-Ala)](n+1)-di-trans,octa-cis-undecaprenyl diphosphate + di-trans,octa-cis-undecaprenyl diphosphate + H(+) [RHEA:23708]
Member: UDP-N-acetylmuramoyl-tripeptide--D-alanyl-D-alanine ligase (EC 6.3.2.10). Genes: murF (GWR21_16920, A0A6B9ZHI1)
  D-alanyl-D-alanine + UDP-N-acetyl-alpha-D-muramoyl-L-alanyl-gamma-D-glutamyl-meso-2,6-diaminopimelate + ATP = UDP-N-acetyl-alpha-D-muramoyl-L-alanyl-gamma-D-glutamyl-meso-2,6-diaminopimeloyl-D-alanyl-D-alanine + ADP + phosphate + H(+) [RHEA:28374]
Member: phospho-N-acetylmuramoyl-pentapeptide-transferase (EC 2.7.8.13). Genes: mraY (GWR21_14195, A0A6B9ZE44)
  UDP-N-acetyl-alpha-D-muramoyl-L-alanyl-gamma-D-glutamyl-meso-2,6-diaminopimeloyl-D-alanyl-D-alanine + di-trans,octa-cis-undecaprenyl phosphate = di-trans,octa-cis-undecaprenyl diphospho-N-acetyl-alpha-D-muramoyl-L-alanyl-D-glutamyl-meso-2,6-diaminopimeloyl-D-alanyl-D-alanine + UMP [RHEA:28386]
Member: undecaprenyldiphospho-muramoylpentapeptide beta-N-acetylglucosaminyltransferase (EC 2.4.1.227). Genes: murG (GWR21_14210, A0A6B9ZHT2)
  di-trans,octa-cis-undecaprenyl diphospho-N-acetyl-alpha-D-muramoyl-L-alanyl-D-glutamyl-meso-2,6-diaminopimeloyl-D-alanyl-D-alanine + UDP-N-acetyl-alpha-D-glucosamine = di-trans,octa-cis-undecaprenyl diphospho-[N-acetyl-alpha-D-glucosaminyl-(1->4)]-N-acetyl-alpha-D-muramoyl-L-alanyl-D-glutamyl-meso-2,6-diaminopimeloyl-D-alanyl-D-alanine + UDP + H(+) [RHEA:31227]
Other members. Genes: GWR21_00730 (A0A6B9Z7H0), GWR21_04295 (A0A6B9ZAK7), GWR21_07705 (A0A6B9ZDT9), GWR21_12445 (A0A6B9ZE18), GWR21_20270 (A0A6B9ZHG1), GWR21_20135 (A0A6B9ZIE6)

Pathway: peptidoglycan biosynthesis (cell wall biogenesis) in Chitinophaga agri.
